One subsystem of EMBL GEMs Microlunatus soli DSM 21800, a genome-scale metabolic model of Microlunatus soli DSM 21800: 7 reactions and 1 gene.
The model file names no subsystems; reactions are grouped by the subsystem or pathway that their identifiers have in BiGG, VMH, KEGG or MetaCyc, so a group may be only a fragment of its pathway.

- 3 H2O + Galactomannan(n=4 repeat units mannose, alpha-1,4 man) => D-Galactose + 3 D-Mannose in the cytosol. Hydrolysis of galactomannan, no gene assigned.
- 5 H2O + Galactomannan(n=6 repeat units mannose, alpha-1,4 man) => 2 D-Galactose + 4 D-Mannose in the cytosol. Hydrolysis of galactomannan, no gene assigned.
- 3 H2O + Glucomannan (n=4 repeat units, glc beta-1,4 man) => D-Glucose + 3 D-Mannose in the cytosol. Hydrolysis of glucomannan, no gene assigned.
- 5 H2O + Glucomannan (n=6 repeat units, glc beta-1,4 man) => 2 D-Glucose + 4 D-Mannose in the cytosol. Hydrolysis of glucomannan, no gene assigned.
- H2O + Mannotetraose => D-Mannose + Mannotriose (beta-1,4) in the cytosol. Mannase, encoded by WP_091527218.1.
- H2O + Mannotriose (beta-1,4) => D-Mannose + Mannobiose (beta-1,4) in the cytosol. Mannase, encoded by WP_091527218.1.
- H2O + Mannobiose (beta-1,4) => 2 D-Mannose in the cytosol. Mannase, encoded by WP_091527218.1.

Subsystem: Mannan Metabolism